One subsystem of EMBL GEMs Glycomyces sambucus CGMCC 4 3147, a genome-scale metabolic model of Glycomyces sambucus CGMCC 4 3147: 16 reactions and 18 genes.
The model file names no subsystems; reactions are grouped by the subsystem or pathway that their identifiers have in BiGG, VMH, KEGG or MetaCyc, so a group may be only a fragment of its pathway.

- Allantoate + H2O <-> (-)-Ureidoglycolate + Urea in the cytosol. Allantoate amidinohydrolase  reversible (EC 3.5.3.4), encoded by WP_091053374.1 or WP_091053690.1.
- ATP + Alpha-D-Ribose 5-phosphate <-> AMP + H+ + 5-Phospho-alpha-D-ribose 1-diphosphate in the cytosol. Phosphoribosylpyrophosphate synthetase (EC 2.7.6.1), encoded by WP_091053331.1.
- ATP + 5-Phospho-alpha-D-ribose 1-diphosphate -> Diphosphate + 1-(5-Phosphoribosyl)-ATP in the cytosol. ATP phosphoribosyltransferase (EC 2.4.2.17), encoded by WP_091050943.1.
- H2O + 1-(5-Phosphoribosyl)-ATP -> H+ + Diphosphate + 1-(5-Phosphoribosyl)-AMP in the cytosol. Phosphoribosyl-ATP pyrophosphatase (EC 3.6.1.31), encoded by WP_091050946.1.
- H2O + 1-(5-Phosphoribosyl)-AMP -> 1-(5-Phosphoribosyl)-5-[(5-phosphoribosylamino)methylideneamino]imidazole-4-carboxamide in the cytosol. Phosphoribosyl-AMP cyclohydrolase (EC 3.5.4.19), encoded by WP_091043448.1.
- 1-(5-Phosphoribosyl)-5-[(5-phosphoribosylamino)methylideneamino]imidazole-4-carboxamide <-> 5-[(5-phospho-1-deoxyribulos-1-ylamino)methylideneamino]-1-(5-phosphoribosyl)imidazole-4-carboxamide in the cytosol. 1-(5-phosphoribosyl)-5-[(5-phosphoribosylamino)methylideneamino)imidazole-4-carboxamide isomerase (EC 5.3.1.16), encoded by WP_091043643.1.
- L-Glutamine + 5-[(5-phospho-1-deoxyribulos-1-ylamino)methylideneamino]-1-(5-phosphoribosyl)imidazole-4-carboxamide -> 5-Amino-1-(5-Phospho-D-ribosyl)imidazole-4-carboxamide + D-erythro-1-(Imidazol-4-yl)glycerol 3-phosphate + L-Glutamate + H+ in the cytosol. Imidazole-glycerol-3-phosphate synthase (EC 4.1.3.-), encoded by WP_091043470.1.
- D-erythro-1-(Imidazol-4-yl)glycerol 3-phosphate -> H2O + 3-(Imidazol-4-yl)-2-oxopropyl phosphate in the cytosol. Imidazoleglycerol-phosphate dehydratase (EC 4.2.1.19), encoded by WP_091043650.1.
- L-Glutamate + 3-(Imidazol-4-yl)-2-oxopropyl phosphate -> 2-Oxoglutarate + L-Histidinol phosphate in the cytosol. Histidinol-phosphate transaminase (EC 2.6.1.9), encoded by WP_091043653.1 or WP_091048905.1.
- H2O + L-Histidinol phosphate -> L-Histidinol + Phosphate in the cytosol. Histidinol-phosphatase (EC 3.1.3.15), encoded by WP_091044119.1.
- H2O + L-Histidinol + 2 NAD+ -> 3 H+ + L-Histidine + 2 NADH in the cytosol. Histidinol dehydrogenase (EC 1.1.1.23), encoded by WP_091044851.1.
- L-Histidine -> Ammonium + Urocanate in the cytosol. Histidase r (EC 4.3.1.3), encoded by WP_091053371.1.
- H2O + Urocanate -> 4-Imidazolone-5-propanoate in the cytosol. Urocanase (EC 4.2.1.49), encoded by WP_091053375.1.
- H2O + 4-Imidazolone-5-propanoate -> H+ + N-Formimidoyl-L-glutamate in the cytosol. Imidazolonepropionase (EC 3.5.2.7), encoded by WP_091052057.1 or WP_091053372.1.
- 2 H+ + H2O + N-Formimidoyl-L-glutamate -> Ammonia + N-Formyl-L-glutamate in the cytosol. FORGLUIH (EC 3.5.3.13), encoded by WP_091053373.1.
- H2O + N-Formyl-L-glutamate -> Formate + L-Glutamate + 2 H+ in the cytosol. N-Formyl-L-glutamate amidohydrolase (EC 3.5.1.68), no gene assigned.

Genes: WP_091053374.1, WP_091053690.1, WP_091050943.1, WP_091053373.1, WP_091053371.1, WP_091044851.1, WP_091044119.1, WP_091043653.1, WP_091048905.1, WP_091043470.1, WP_091043650.1, WP_091052057.1, WP_091053372.1, WP_091043448.1, WP_091050946.1, WP_091043643.1, WP_091053331.1, WP_091053375.1

Subsystem: Histidine metabolism